Organism: Rattus norvegicus (translated from human by orthology)
Evidence: text mining, prediction, high-throughput screens or automatic expansion of pathway diagrams; not curated as such by hand

Text-mined or predicted regulation:
1. A0A0G2JSI8 induces transcription of [this gene product] [ExTRI; PMID 21169411]
2. Ddit3 induces transcription of [this gene product] [ExTRI; PMID 7958914]
3. Sp1 (Transcription factor Sp1) induces transcription of [this gene product] [ExTRI; PMID 23834335]
4. Transcription factors without a cited paper, each regulates transcription of [this gene product]: A6HJ62, A6JMJ5, A6KIC0, Atf2, Brf2, Smad5, Srebf1, Tgif2 [ReMap, DoRothEA confidence D]; A6KC47 [JASPAR, PAZAR, DoRothEA confidence C]; E2f4, Ets1, Hnf4a, Mitf, Tfap2c, Zfp263 [PAZAR, DoRothEA confidence D]; Egr1 [ENCODE-proximal, PAZAR, DoRothEA confidence D]; Ep300, Pax5, Taf1 [ENCODE-proximal]; Myc [RegNetwork, TRED, DoRothEA confidence D]

Target: Fus
Identifier: F7FDP3